Organism: Mycoavidus cysteinexigens. Proteins placed by automatic annotation (unreviewed entries).

Sub-pathway: N(2)-acetyl-L-ornithine from L-glutamate
Step 1 of 4: amino-acid N-acetyltransferase (EC 2.3.1.1). Genes: argA (MCB1EB_0165, A0A2Z6ESD9)
  L-glutamate + acetyl-CoA = N-acetyl-L-glutamate + CoA + H(+) [RHEA:24292]
Step 1 of 4: amino-acid N-acetyltransferase (EC 2.3.1.1); glutamate N-acetyltransferase (EC 2.3.1.35). Genes: argJ (MCB1EB_0207, A0A2Z6ESJ8)
  L-glutamate + acetyl-CoA = N-acetyl-L-glutamate + CoA + H(+) [RHEA:24292]
  N(2)-acetyl-L-ornithine + L-glutamate = N-acetyl-L-glutamate + L-ornithine [RHEA:15349]
Step 2 of 4: acetylglutamate kinase (EC 2.7.2.8). Genes: argB (MCB1EB_2274, A0A2Z6EYX9)
  N-acetyl-L-glutamate + ATP = N-acetyl-L-glutamyl 5-phosphate + ADP [RHEA:14629]
Step 3 of 4: N-acetyl-gamma-glutamyl-phosphate reductase (EC 1.2.1.38). Genes: argC (MCB1EB_0091, A0A2Z6ES77)
  N-acetyl-L-glutamate 5-semialdehyde + phosphate + NADP(+) = N-acetyl-L-glutamyl 5-phosphate + NADPH + H(+) [RHEA:21588]
Step 4 of 4: acetylornithine transaminase (EC 2.6.1.11). Genes: argD (MCB1EB_0372, A0A2Z6ESZ4)
  N(2)-acetyl-L-ornithine + 2-oxoglutarate = N-acetyl-L-glutamate 5-semialdehyde + L-glutamate [RHEA:18049]

Sub-pathway: carbamoyl phosphate from bicarbonate
Step 1 of 1: carbamoyl-phosphate synthase (glutamine-hydrolyzing) (EC 6.3.5.5). Genes: carA (MCB1EB_2074, A0A2Z6EYI5)
  hydrogencarbonate + L-glutamine + 2 ATP + H2O = carbamoyl phosphate + L-glutamate + 2 ADP + phosphate + 2 H(+) [RHEA:18633]
  L-glutamine + H2O = L-glutamate + NH4(+) [RHEA:15889]
Step 1 of 1: carbamoyl-phosphate synthase (glutamine-hydrolyzing) (EC 6.3.5.5); carbamoyl-phosphate synthase (ammonia) (EC 6.3.4.16). Genes: carB (MCB1EB_2073, A0A2Z6EXQ2)
  hydrogencarbonate + L-glutamine + 2 ATP + H2O = carbamoyl phosphate + L-glutamate + 2 ADP + phosphate + 2 H(+) [RHEA:18633]
  hydrogencarbonate + NH4(+) + 2 ATP = carbamoyl phosphate + 2 ADP + phosphate + 2 H(+) [RHEA:18029]

Sub-pathway: L-arginine from L-ornithine and carbamoyl phosphate
Step 1 of 3: ornithine carbamoyltransferase (EC 2.1.3.3). Genes: MCB1EB_2156 (A0A2Z6EY24)
  carbamoyl phosphate + L-ornithine = L-citrulline + phosphate + H(+) [RHEA:19513]
Step 2 of 3: argininosuccinate synthase (EC 6.3.4.5). Genes: argG (MCB1EB_2157, A0A2Z6EY68)
  L-citrulline + L-aspartate + ATP = 2-(N(omega)-L-arginino)succinate + AMP + diphosphate + H(+) [RHEA:10932]
Step 3 of 3: argininosuccinate lyase (EC 4.3.2.1). Genes: argH (MCB1EB_1129, A0A2Z6EV08)
  2-(N(omega)-L-arginino)succinate = fumarate + L-arginine [RHEA:24020]

Pathway: L-arginine biosynthesis (amino-acid biosynthesis) in Mycoavidus cysteinexigens.
